# External stimuli response > temperature > cold response > cold sensor (COLD1)

Organism: Solanum lycopersicum
Source: MapMan bin assignment (MapMan store resource 539)

Genes assigned to this bin (2):
- LOC101263432 (GPCR-type G protein 1)
- Solyc07g045270

Identifier: 26.4.3.1
Parent bin: External stimuli response > temperature > cold response
